Organism: Glycine max
Source: MapMan bin assignment (MapMan store resource 533)

Genes assigned to this bin (5):
glyma.03g071200, LOC100306224, LOC100306520, LOC100500243, LOC100500315

MapMan bin: Photosynthesis > photophosphorylation > cytochrome b6/f complex > component PetM/VII
Identifier: 1.1.2.7
Parent bin: Photosynthesis > photophosphorylation > cytochrome b6/f complex
